Complex: Predicted complex RC3H1-USP6NL-WWP2
Organism: Homo sapiens
Complex Portal accession: CPX-19597

Components:
WWP2 (NEDD4-like E3 ubiquitin-protein ligase WWP2, UniProt O00308)
RC3H1 (Roquin-1, UniProt Q5TC82)
USP6NL (USP6 N-terminal-like protein, UniProt Q92738)

hu.MAP: huMAP3_01148.1
Evidence: machine learning method evidence used in automatic assertion (ECO:0008004)